Organism: Oryza sativa Japonica Group
Source: MapMan bin assignment (MapMan store resource 541)

Genes assigned to this bin (6):
LOC4326717, LOC4331028, LOC4337723, LOC4340303, LOC4341433, LOC9268727

MapMan bin: Protein modification > phosphorylation > protein serine/threonine phosphatase superfamily > PPM/PP2C Mn/Mg-dependent phosphatase families > clade G phosphatase (DBP)
Identifier: 18.4.25.2.7
Parent bin: Protein modification > phosphorylation > protein serine/threonine phosphatase superfamily > PPM/PP2C Mn/Mg-dependent phosphatase families
